Fatty acid metabolism in Lachancea thermotolerans
Subsystem of Lachancea_thermotolerans (Yeast-Species-GEMs, models), a genome-scale metabolic model of Lachancea thermotolerans. It holds 100 reactions and 20 genes.

1. acetyl-CoA C-acyltransferase (palmitoyl-CoA) (r_0100), EC 2.3.1.16
   3-oxooctadecanoyl-CoA + CoA => acetyl-CoA + palmitoyl-CoA  (peroxisome)
   Genes: POT1 [C5DH19_LACTC]

2. acyl-CoA oxidase (hexadecanoyl-CoA) (r_0123), EC 1.3.3.6
   oxygen + palmitoyl-CoA => hexadec-2-enoyl-CoA + hydrogen peroxide  (peroxisome)
   Genes: POX1 [C5DLM7_LACTC]

3. fatty-acid--CoA ligase (hexadecanoate) (r_0402), EC 6.2.1.3
   ATP + CoA + palmitate <=> AMP + diphosphate + palmitoyl-CoA  (peroxisome)
   Genes: FAA2 [C5DJ63_LACTC]

4. acetyl-CoA C-acyltransferase (tetracosanoyl-CoA) (r_0101), EC 2.3.1.16
   3-oxohexacosanoyl-CoA + CoA => acetyl-CoA + tetracosanoyl-CoA  (peroxisome)
   Genes: POT1 [C5DH19_LACTC]

5. acyl-CoA oxidase (tetracosanoyl-CoA) (r_2241), EC 1.3.3.6
   oxygen + tetracosanoyl-CoA => hydrogen peroxide + trans-tetracos-2-enoyl-CoA  (peroxisome)
   Genes: POX1 [C5DLM7_LACTC]

6. acetyl-CoA C-acyltransferase (myristoyl-CoA) (r_0102), EC 2.3.1.16
   3-oxopalmitoyl-CoA + CoA => acetyl-CoA + myristoyl-CoA  (peroxisome)
   Genes: POT1 [C5DH19_LACTC]

7. acyl-CoA oxidase (tetradecanoyl-CoA) (r_0125), EC 1.3.3.6
   myristoyl-CoA + oxygen => hydrogen peroxide + trans-tetradec-2-enoyl-CoA  (peroxisome)
   Genes: POX1 [C5DLM7_LACTC]

8. fatty-acid--CoA ligase (tetradecanoate) (r_0412), EC 6.2.1.3
   ATP + CoA + myristate <=> AMP + diphosphate + myristoyl-CoA  (peroxisome)
   Genes: FAA2 [C5DJ63_LACTC]

9. acetyl-CoA C-acetyltransferase (r_0103), EC 2.3.1.9
   2 acetyl-CoA <=> acetoacetyl-CoA + CoA  (cytoplasm)
   Genes: ERG10 [C5DIB4_LACTC]

10. acetyl-CoA C-acetyltransferase (r_0104), EC 2.3.1.9
   2 acetyl-CoA <=> acetoacetyl-CoA + CoA  (mitochondrion)
   Genes: ERG10 [C5DIB4_LACTC]

11. acetyl-CoA C-acyltransferase (lauroyl-CoA) (r_0105), EC 2.3.1.16
   3-oxotetradecanoyl-CoA + CoA => acetyl-CoA + lauroyl-CoA  (peroxisome)
   Genes: POT1 [C5DH19_LACTC]

12. acyl-CoA oxidase (dodecanoyl-CoA) (r_0121), EC 1.3.3.6
   lauroyl-CoA + oxygen => hydrogen peroxide + trans-dodec-2-enoyl-CoA  (peroxisome)
   Genes: POX1 [C5DLM7_LACTC]

13. fatty-acid--CoA ligase (dodecanoate) (r_0400), EC 6.2.1.3
   ATP + CoA + laurate <=> AMP + diphosphate + lauroyl-CoA  (peroxisome)
   Genes: FAA2 [C5DJ63_LACTC]

14. acetyl-CoA C-acyltransferase (octanoyl-CoA) (r_0106), EC 2.3.1.16
   3-oxodecanoyl-CoA + CoA => acetyl-CoA + octanoyl-CoA  (peroxisome)
   Genes: POT1 [C5DH19_LACTC]

15. fatty-acid--CoA ligase (octanoate) (r_0410), EC 6.2.1.3
   ATP + CoA + octanoate <=> AMP + diphosphate + octanoyl-CoA  (peroxisome)
   Genes: FAA2 [C5DJ63_LACTC]

16. acyl-CoA oxidase (octanoyl-CoA) (r_2238), EC 1.3.3.6
   octanoyl-CoA + oxygen => hydrogen peroxide + trans-oct-2-enoyl-CoA  (peroxisome)
   Genes: POX1 [C5DLM7_LACTC]

17. acetyl-CoA C-acyltransferase (decanoyl-CoA) (r_0107), EC 2.3.1.16
   3-oxolauroyl-CoA + CoA => acetyl-CoA + decanoyl-CoA  (peroxisome)
   Genes: POT1 [C5DH19_LACTC]

18. acyl-CoA oxidase (decanoyl-CoA) (r_0120), EC 1.3.3.6
   decanoyl-CoA + oxygen => hydrogen peroxide + trans-dec-2-enoyl-CoA  (peroxisome)
   Genes: POX1 [C5DLM7_LACTC]

19. fatty-acid--CoA ligase (decanoate) (r_0399), EC 6.2.1.3
   ATP + CoA + decanoate <=> AMP + decanoyl-CoA + diphosphate  (peroxisome)
   Genes: FAA2 [C5DJ63_LACTC]

20. acetyl-Coa carboxylase (r_0108), EC 6.3.4.14, 6.4.1.2
   acetyl-CoA + ATP + bicarbonate => ADP + H+ + malonyl-CoA + phosphate  (mitochondrion)
   Genes: HFA1 [YMR207C]

21. acetyl-CoA carboxylase, reaction (r_0109), EC 6.3.4.14
   acetyl-CoA + ATP + bicarbonate => ADP + H+ + malonyl-CoA + phosphate  (cytoplasm)
   Genes: BPL1 [C5E244_LACTC] and ACC1 [C5DBX3_LACTC]

22. fatty-acyl-CoA synthase (n-C16:0CoA) (r_2140), EC 2.3.1.86
   acetyl-CoA + 21 H+ + 7 malonyl-CoA + 14 NADPH => 7 CO2 + 7 CoA + 7 H2O + 14 NADP(+) + palmitoyl-CoA  (cytoplasm)
   Genes: FAS1 [C5DFH2_LACTC] and FAS2 [C5E297_LACTC]

23. fatty-acyl-CoA synthase (n-C18:0CoA) (r_2141), EC 2.3.1.86
   acetyl-CoA + 24 H+ + 8 malonyl-CoA + 16 NADPH => 8 CO2 + 8 CoA + 8 H2O + 16 NADP(+) + stearoyl-CoA  (cytoplasm)
   Genes: FAS1 [C5DFH2_LACTC] and FAS2 [C5E297_LACTC]

24. acyl-CoA oxidase (hexacosanoyl-CoA) (r_0122), EC 1.3.3.6
   hexacosanoyl-CoA + oxygen => hydrogen peroxide + trans-hexacos-2-enoyl-CoA  (peroxisome)
   Genes: POX1 [C5DLM7_LACTC]

25. 3-oxoacyl-ACP reductase (3-hydroxybutanoyl-ACP) (r_2145), EC 1.1.1.100
   H+ + NADPH + acetoacetyl-ACP => NADP(+) + 3-hydroxybutanoyl-ACP  (mitochondrion)
   Genes: OAR1 [C5DGU8_LACTC]

26. 3-oxoacyl-ACP reductase (3-hydroxyhexanoyl-ACP) (r_2146), EC 1.1.1.100
   H+ + NADPH + 3-oxo-hexanoyl-ACP => NADP(+) + 3-hydroxyhexanoyl-ACP  (mitochondrion)
   Genes: OAR1 [C5DGU8_LACTC]

27. 3-oxoacyl-ACP reductase (3-hydroxyoctanoyl-ACP) (r_2147), EC 1.1.1.100
   H+ + NADPH + 3-oxo-octanoyl-ACP => NADP(+) + 3-hydroxyoctanoyl-ACP  (mitochondrion)
   Genes: OAR1 [C5DGU8_LACTC]

28. enoyl-ACP reductase (butanoyl-ACP) (r_2151), EC 1.3.1.104
   H+ + NADPH + trans-but-2-enoyl-ACP => NADP(+) + butanoyl-ACP  (mitochondrion)
   Genes: ETR1 [C5DEG7_LACTC]

29. enoyl-ACP reductase (hexanoyl-ACP) (r_2152), EC 1.3.1.104
   H+ + NADPH + trans-hex-2-enoyl-ACP => NADP(+) + hexanoyl-ACP  (mitochondrion)
   Genes: ETR1 [C5DEG7_LACTC]

30. enoyl-ACP reductase (octanoyl-ACP) (r_2153), EC 1.3.1.104
   H+ + NADPH + trans-oct-2-enoyl-ACP => NADP(+) + octanoyl-ACP  (mitochondrion)
   Genes: ETR1 [C5DEG7_LACTC]

31. B-ketoacyl-CoA reductase ((S)-3-hydroxytetradecanoyl-CoA) (r_2161), EC 1.1.1.330
   H+ + 3-oxotetradecanoyl-CoA + NADPH => NADP(+) + (S)-3-hydroxytetradecanoyl-CoA  (endoplasmic reticulum membrane)
   Genes: IFA38 [C5DIE6_LACTC]

32. B-hydroxyacyl-CoA dehydratase (trans-tetradec-2-enoyl-CoA) (r_2168), EC 4.2.1.134
   (S)-3-hydroxytetradecanoyl-CoA <=> H2O + trans-tetradec-2-enoyl-CoA  (endoplasmic reticulum membrane)
   Genes: PHS1 [C5DG93_LACTC]

33. trans-2-enoyl-CoA reductase (n-C14:0CoA) (r_2175), EC 1.3.1.93
   H+ + NADPH + trans-tetradec-2-enoyl-CoA => myristoyl-CoA + NADP(+)  (endoplasmic reticulum membrane)
   Genes: TSC13 [C5DIX6_LACTC]

34. fatty-acid--CoA ligase (tetradecanoate), ER membrane (r_2195), EC 6.2.1.3
   CoA + ATP + myristate <=> myristoyl-CoA + AMP + diphosphate  (endoplasmic reticulum membrane)
   Genes: FAA4 [YMR246W] or FAA1 [C5DIN6_LACTC]

35. B-ketoacyl-CoA reductase ((S)-3-hydroxypalmitoyl-CoA) (r_2162), EC 1.1.1.330
   H+ + 3-oxopalmitoyl-CoA + NADPH => NADP(+) + (S)-3-hydroxypalmitoyl-CoA  (endoplasmic reticulum membrane)
   Genes: IFA38 [C5DIE6_LACTC]

36. B-hydroxyacyl-CoA dehydratase (trans-hexadec-2-enoyl-CoA) (r_2169), EC 4.2.1.134
   (S)-3-hydroxypalmitoyl-CoA <=> H2O + trans-hexadec-2-enoyl-CoA  (endoplasmic reticulum membrane)
   Genes: PHS1 [C5DG93_LACTC]

37. trans-2-enoyl-CoA reductase (n-C16:0CoA) (r_2176), EC 1.3.1.93
   H+ + NADPH + trans-hexadec-2-enoyl-CoA => palmitoyl-CoA + NADP(+)  (endoplasmic reticulum membrane)
   Genes: TSC13 [C5DIX6_LACTC]

38. elongase II (3-oxooctadecanoyl-CoA) (r_2156), EC 2.3.1.199
   malonyl-CoA + H+ + palmitoyl-CoA => CO2 + CoA + 3-oxooctadecanoyl-CoA  (endoplasmic reticulum membrane)
   Genes: ELO2 [C5DKD4_LACTC]

39. B-ketoacyl-CoA reductase (3-hydroxyoctadecanoyl-CoA) (r_2163), EC 1.1.1.330
   H+ + 3-oxooctadecanoyl-CoA + NADPH => NADP(+) + 3-hydroxyoctadecanoyl-CoA  (endoplasmic reticulum membrane)
   Genes: IFA38 [C5DIE6_LACTC]

40. B-hydroxyacyl-CoA dehydratase (trans-octadec-2-enoyl-CoA) (r_2170), EC 4.2.1.134
   3-hydroxyoctadecanoyl-CoA <=> H2O + trans-octadec-2-enoyl-CoA  (endoplasmic reticulum membrane)
   Genes: PHS1 [C5DG93_LACTC]

41. trans-2-enoyl-CoA reductase (n-C18:0CoA) (r_2177), EC 1.3.1.93
   H+ + NADPH + trans-octadec-2-enoyl-CoA => stearoyl-CoA + NADP(+)  (endoplasmic reticulum membrane)
   Genes: TSC13 [C5DIX6_LACTC]

42. elongase II or III (3-oxoicosanoyl-CoA) (r_2157), EC 2.3.1.199
   malonyl-CoA + H+ + stearoyl-CoA => CO2 + CoA + 3-oxoicosanoyl-CoA  (endoplasmic reticulum membrane)
   Genes: ELO2 [C5DKD4_LACTC] or ELO3 [C5DFA8_LACTC]

43. B-ketoacyl-CoA reductase (3-hydroxyicosanoyl-CoA) (r_2164), EC 1.1.1.330
   H+ + 3-oxoicosanoyl-CoA + NADPH => NADP(+) + 3-hydroxyicosanoyl-CoA  (endoplasmic reticulum membrane)
   Genes: IFA38 [C5DIE6_LACTC]

44. B-hydroxyacyl-CoA dehydratase (trans-icos-2-enoyl-CoA) (r_2171), EC 4.2.1.134
   3-hydroxyicosanoyl-CoA <=> H2O + trans-icos-2-enoyl-CoA  (endoplasmic reticulum membrane)
   Genes: PHS1 [C5DG93_LACTC]

45. trans-2-enoyl-CoA reductase (n-C20:0CoA) (r_2178), EC 1.3.1.93
   H+ + NADPH + trans-icos-2-enoyl-CoA => icosanoyl-CoA + NADP(+)  (endoplasmic reticulum membrane)
   Genes: TSC13 [C5DIX6_LACTC]

46. elongase II or III (3-oxodocosanoyl-CoA) (r_2158), EC 2.3.1.199
   malonyl-CoA + H+ + icosanoyl-CoA => CO2 + CoA + 3-oxodocosanoyl-CoA  (endoplasmic reticulum membrane)
   Genes: ELO2 [C5DKD4_LACTC] or ELO3 [C5DFA8_LACTC]

47. B-ketoacyl-CoA reductase (3-hydroxydocosanoyl-CoA) (r_2165), EC 1.1.1.330
   H+ + 3-oxodocosanoyl-CoA + NADPH => NADP(+) + 3-hydroxydocosanoyl-CoA  (endoplasmic reticulum membrane)
   Genes: IFA38 [C5DIE6_LACTC]

48. B-hydroxyacyl-CoA dehydratase (trans-docos-2-enoyl-CoA) (r_2172), EC 4.2.1.134
   3-hydroxydocosanoyl-CoA <=> H2O + trans-docos-2-enoyl-CoA  (endoplasmic reticulum membrane)
   Genes: PHS1 [C5DG93_LACTC]

49. trans-2-enoyl-CoA reductase (n-C22:0CoA) (r_2179), EC 1.3.1.93
   H+ + NADPH + trans-docos-2-enoyl-CoA => docosanoyl-CoA + NADP(+)  (endoplasmic reticulum membrane)
   Genes: TSC13 [C5DIX6_LACTC]

50. elongase II or III (3-oxotetracosanoyl-CoA) (r_2159), EC 2.3.1.199
   malonyl-CoA + H+ + docosanoyl-CoA => CO2 + CoA + 3-oxotetracosanoyl-CoA  (endoplasmic reticulum membrane)
   Genes: ELO2 [C5DKD4_LACTC] or ELO3 [C5DFA8_LACTC]

51. B-ketoacyl-CoA reductase (3-hydroxytetracosanoyl-CoA) (r_2166), EC 1.1.1.330
   H+ + 3-oxotetracosanoyl-CoA + NADPH => NADP(+) + 3-hydroxytetracosanoyl-CoA  (endoplasmic reticulum membrane)
   Genes: IFA38 [C5DIE6_LACTC]

52. B-hydroxyacyl-CoA dehydratase (trans-tetracos-2-enoyl-CoA) (r_2173), EC 4.2.1.134
   3-hydroxytetracosanoyl-CoA <=> H2O + trans-tetracos-2-enoyl-CoA  (endoplasmic reticulum membrane)
   Genes: PHS1 [C5DG93_LACTC]

53. trans-2-enoyl-CoA reductase (n-C24:0CoA) (r_2180), EC 1.3.1.93
   H+ + NADPH + trans-tetracos-2-enoyl-CoA => tetracosanoyl-CoA + NADP(+)  (endoplasmic reticulum membrane)
   Genes: TSC13 [C5DIX6_LACTC]

54. elongase III (3-oxohexacosanoyl-CoA) (r_2160), EC 2.3.1.199
   malonyl-CoA + H+ + tetracosanoyl-CoA => CO2 + CoA + 3-oxohexacosanoyl-CoA  (endoplasmic reticulum membrane)
   Genes: ELO3 [C5DFA8_LACTC]

55. B-ketoacyl-CoA reductase ((S)-3-hydroxyhexacosanoyl-CoA) (r_2167), EC 1.1.1.330
   H+ + 3-oxohexacosanoyl-CoA + NADPH => NADP(+) + (S)-3-hydroxyhexacosanoyl-CoA  (endoplasmic reticulum membrane)
   Genes: IFA38 [C5DIE6_LACTC]

56. B-hydroxyacyl-CoA dehydratase (trans-hexacos-2-enoyl-CoA) (r_2174), EC 4.2.1.134
   (S)-3-hydroxyhexacosanoyl-CoA <=> H2O + trans-hexacos-2-enoyl-CoA  (endoplasmic reticulum membrane)
   Genes: PHS1 [C5DG93_LACTC]

57. trans-2-enoyl-CoA reductase (n-C26:0CoA) (r_2181), EC 1.3.1.93
   H+ + NADPH + trans-hexacos-2-enoyl-CoA => NADP(+) + hexacosanoyl-CoA  (endoplasmic reticulum membrane)
   Genes: TSC13 [C5DIX6_LACTC]

58. stearoyl-CoA desaturase (n-C18:0CoA -> n-C18:1CoA), ER membrane (r_2183), EC 1.14.19.1
   H+ + stearoyl-CoA + oxygen + NADH => 2 H2O + NAD + oleoyl-CoA  (endoplasmic reticulum membrane)
   Genes: OLE1 [C5E2Q2_LACTC]

59. fatty-acid--CoA ligase (octadecenoate), ER membrane (r_2199), EC 6.2.1.3
   CoA + ATP + oleate <=> oleoyl-CoA + AMP + diphosphate  (endoplasmic reticulum membrane)
   Genes: FAA4 [YMR246W] or FAA1 [C5DIN6_LACTC]

60. fatty-acid--CoA ligase (octadecanoate), ER membrane (r_2198), EC 6.2.1.3
   CoA + ATP + stearate <=> stearoyl-CoA + AMP + diphosphate  (endoplasmic reticulum membrane)
   Genes: FAA4 [YMR246W] or FAA1 [C5DIN6_LACTC]

61. palmitoyl-CoA desaturase (n-C16:0CoA -> n-C16:1CoA), ER membrane (r_2182), EC 1.14.19.1
   H+ + palmitoyl-CoA + oxygen + NADH => 2 H2O + palmitoleoyl-CoA(4-) + NAD  (endoplasmic reticulum membrane)
   Genes: OLE1 [C5E2Q2_LACTC]

62. fatty-acid--CoA ligase (hexadecenoate), ER membrane (r_2197), EC 6.2.1.3
   CoA + ATP + palmitoleate <=> palmitoleoyl-CoA(4-) + AMP + diphosphate  (endoplasmic reticulum membrane)
   Genes: FAA4 [YMR246W] or FAA1 [C5DIN6_LACTC]

63. fatty-acid--CoA ligase (hexadecanoate), ER membrane (r_2196), EC 6.2.1.3
   CoA + ATP + palmitate <=> palmitoyl-CoA + AMP + diphosphate  (endoplasmic reticulum membrane)
   Genes: FAA4 [YMR246W] or FAA1 [C5DIN6_LACTC]

64. fatty-acid--CoA ligase (dodecanoate), ER membrane (r_2194), EC 6.2.1.3
   CoA + ATP + laurate <=> lauroyl-CoA + AMP + diphosphate  (endoplasmic reticulum membrane)
   Genes: FAA1 [C5DIN6_LACTC]

65. fatty-acid--CoA ligase (dodecanoate), lipid particle (r_2200), EC 6.2.1.3
   CoA + ATP + laurate <=> diphosphate + AMP + lauroyl-CoA  (lipid particle)
   Genes: FAA1 [C5DIN6_LACTC]

66. fatty-acid--CoA ligase (tetradecanoate), lipid particle (r_2201), EC 6.2.1.3
   CoA + ATP + myristate <=> diphosphate + AMP + myristoyl-CoA  (lipid particle)
   Genes: FAA4 [YMR246W] or FAA1 [C5DIN6_LACTC]

67. fatty-acid--CoA ligase (hexadecanoate), lipid particle (r_2202), EC 6.2.1.3
   CoA + ATP + palmitate <=> diphosphate + AMP + palmitoyl-CoA  (lipid particle)
   Genes: FAA4 [YMR246W] or FAA1 [C5DIN6_LACTC]

68. fatty-acid--CoA ligase (hexadecenoate), lipid particle (r_2203), EC 6.2.1.3
   CoA + ATP + palmitoleate <=> diphosphate + AMP + palmitoleoyl-CoA(4-)  (lipid particle)
   Genes: FAA4 [YMR246W] or FAA1 [C5DIN6_LACTC]

69. fatty-acid--CoA ligase (octadecanoate), lipid particle (r_2204), EC 6.2.1.3
   CoA + ATP + stearate <=> diphosphate + AMP + stearoyl-CoA  (lipid particle)
   Genes: FAA4 [YMR246W] or FAA1 [C5DIN6_LACTC]

70. fatty-acid--CoA ligase (octadecenoate), lipid particle (r_2205), EC 6.2.1.3
   CoA + ATP + oleate <=> diphosphate + AMP + oleoyl-CoA  (lipid particle)
   Genes: FAA4 [YMR246W] or FAA1 [C5DIN6_LACTC]

71. fatty-acid--CoA ligase (hexadecenoate), peroxisome (r_2206), EC 6.2.1.3
   ATP + CoA + palmitoleate <=> AMP + diphosphate + palmitoleoyl-CoA(4-)  (peroxisome)
   Genes: FAA2 [C5DJ63_LACTC]

72. acyl-CoA oxidase (palmitoleoyl-CoA) (r_2242), EC 1.3.3.6
   oxygen + palmitoleoyl-CoA(4-) => hydrogen peroxide + trans-2,cis-9-hexadecadienoyl-CoA  (peroxisome)
   Genes: POX1 [C5DLM7_LACTC]

73. fatty-acid--CoA ligase (octadecanoate), peroxisome (r_2207), EC 6.2.1.3
   ATP + CoA + stearate <=> AMP + diphosphate + stearoyl-CoA  (peroxisome)
   Genes: FAA2 [C5DJ63_LACTC]

74. acyl-CoA oxidase (octadecanoyl-CoA) (r_0124), EC 1.3.3.6
   oxygen + stearoyl-CoA => hydrogen peroxide + trans-octadec-2-enoyl-CoA  (peroxisome)
   Genes: POX1 [C5DLM7_LACTC]

75. fatty-acid--CoA ligase (octadecenoate), peroxisome (r_2208), EC 6.2.1.3
   ATP + CoA + oleate <=> AMP + diphosphate + oleoyl-CoA  (peroxisome)
   Genes: FAA2 [C5DJ63_LACTC]

76. acyl-CoA oxidase (oleoyl-CoA) (r_2245), EC 1.3.3.6
   oleoyl-CoA + oxygen => hydrogen peroxide + trans-2,cis-9-octadecadienoyl-CoA  (peroxisome)
   Genes: POX1 [C5DLM7_LACTC]

77. fatty-acid--CoA ligase (arachidate), cell envelope (r_2209), EC 6.2.1.3
   ATP + CoA + arachidate <=> AMP + diphosphate + icosanoyl-CoA  (cell envelope)
   Genes: FAA3 [YIL009W]

78. fatty-acid--CoA ligase (behenate), cell envelope (r_2210), EC 6.2.1.3
   ATP + CoA + behenate <=> AMP + diphosphate + docosanoyl-CoA  (cell envelope)
   Genes: FAA3 [YIL009W]

79. fatty-acid--CoA ligase (lignoceric acid), cell envelope (r_2211), EC 6.2.1.3
   ATP + CoA + lignoceric acid <=> AMP + diphosphate + tetracosanoyl-CoA  (cell envelope)
   Genes: FAA3 [YIL009W]

80. fatty-acid--CoA ligase (cerotic acid), cell envelope (r_2212), EC 6.2.1.3
   ATP + CoA + cerotic acid <=> AMP + diphosphate + hexacosanoyl-CoA  (cell envelope)
   Genes: FAA3 [YIL009W]

81. acetyl-CoA C-acyltransferase (acetyl-CoA) (r_2283), EC 2.3.1.16
   CoA + acetoacetyl-CoA => 2 acetyl-CoA  (peroxisome)
   Genes: POT1 [C5DH19_LACTC]

82. acetyl-CoA C-acyltransferase (butanoyl-CoA) (r_2284), EC 2.3.1.16
   CoA + 3-oxohexanoyl-CoA => acetyl-CoA + butanoyl-CoA  (peroxisome)
   Genes: POT1 [C5DH19_LACTC]

83. acyl-CoA oxidase (butanoyl-CoA) (r_2236), EC 1.3.3.6
   oxygen + butanoyl-CoA => hydrogen peroxide + but-2-enoyl-CoA  (peroxisome)
   Genes: POX1 [C5DLM7_LACTC]

84. acetyl-CoA C-acyltransferase (hexanoyl-CoA) (r_2285), EC 2.3.1.16
   CoA + 3-oxooctanoyl-CoA => acetyl-CoA + hexanoyl-CoA  (peroxisome)
   Genes: POT1 [C5DH19_LACTC]

85. acyl-CoA oxidase (hexanoyl-CoA) (r_2237), EC 1.3.3.6
   oxygen + hexanoyl-CoA => hydrogen peroxide + trans-hex-2-enoyl-CoA  (peroxisome)
   Genes: POX1 [C5DLM7_LACTC]

86. acetyl-CoA C-acyltransferase (stearoyl-CoA) (r_2286), EC 2.3.1.16
   CoA + 3-oxoicosanoyl-CoA => acetyl-CoA + stearoyl-CoA  (peroxisome)
   Genes: POT1 [C5DH19_LACTC]

87. acetyl-CoA C-acyltransferase (icosanoyl-CoA) (r_2287), EC 2.3.1.16
   CoA + 3-oxodocosanoyl-CoA => acetyl-CoA + icosanoyl-CoA  (peroxisome)
   Genes: POT1 [C5DH19_LACTC]

88. acyl-CoA oxidase (icosanoyl-CoA) (r_2239), EC 1.3.3.6
   oxygen + icosanoyl-CoA => hydrogen peroxide + trans-icos-2-enoyl-CoA  (peroxisome)
   Genes: POX1 [C5DLM7_LACTC]

89. acetyl-CoA C-acyltransferase (docosanoyl-CoA) (r_2288), EC 2.3.1.16
   CoA + 3-oxotetracosanoyl-CoA => acetyl-CoA + docosanoyl-CoA  (peroxisome)
   Genes: POT1 [C5DH19_LACTC]

90. acyl-CoA oxidase (docosanoyl-CoA) (r_2240), EC 1.3.3.6
   oxygen + docosanoyl-CoA => hydrogen peroxide + trans-docos-2-enoyl-CoA  (peroxisome)
   Genes: POX1 [C5DLM7_LACTC]

91. acetyl-CoA C-acyltransferase (cis-tetradec-7-enoyl-CoA) (r_2289), EC 2.3.1.16
   CoA + 3-oxo-cis-hexadec-9-enoyl-CoA => acetyl-CoA + cis-tetradec-7-enoyl-CoA  (peroxisome)
   Genes: POT1 [C5DH19_LACTC]

92. acyl-CoA oxidase (cis-tetradec-7-enoyl-CoA) (r_2243), EC 1.3.3.6
   oxygen + cis-tetradec-7-enoyl-CoA => hydrogen peroxide + trans-2,cis-7-tetradecadienoyl-CoA  (peroxisome)
   Genes: POX1 [C5DLM7_LACTC]

93. acetyl-CoA C-acyltransferase (cis-dodec-5-enoyl-CoA) (r_2290), EC 2.3.1.16
   CoA + 3-oxo-cis-tetradec-7-enoyl-CoA => acetyl-CoA + cis-dodec-5-enoyl-CoA  (peroxisome)
   Genes: POT1 [C5DH19_LACTC]

94. acyl-CoA oxidase (cis-dodec-5-enoyl-CoA) (r_2244), EC 1.3.3.6
   oxygen + cis-dodec-5-enoyl-CoA => hydrogen peroxide + trans-2,cis-5-dodecadienoyl-CoA  (peroxisome)
   Genes: POX1 [C5DLM7_LACTC]

95. acetyl-CoA C-acyltransferase (cis-dec-3-enoyl-CoA) (r_2291), EC 2.3.1.16
   CoA + 3-oxo-cis-dodec-5-enoyl-CoA => acetyl-CoA + cis-dec-3-enoyl-CoA  (peroxisome)
   Genes: POT1 [C5DH19_LACTC]

96. acetyl-CoA C-acyltransferase (cis-hexadec-7-enoyl-CoA) (r_2292), EC 2.3.1.16
   CoA + 3-oxo-cis-octadec-9-enoyl-CoA => acetyl-CoA + cis-hexadec-7-enoyl-CoA  (peroxisome)
   Genes: POT1 [C5DH19_LACTC]

97. acyl-CoA oxidase (cis-hexadec-7-enoyl-CoA) (r_2246), EC 1.3.3.6
   oxygen + cis-hexadec-7-enoyl-CoA => hydrogen peroxide + trans-2,cis-7-hexadecadienoyl-CoA  (peroxisome)
   Genes: POX1 [C5DLM7_LACTC]

98. acetyl-CoA C-acyltransferase (cis-tetradec-5-enoyl-CoA) (r_2293), EC 2.3.1.16
   CoA + 3-oxo-cis-hexadec-7-enoyl-CoA => acetyl-CoA + cis-tetradec-5-enoyl-CoA  (peroxisome)
   Genes: POT1 [C5DH19_LACTC]

99. acyl-CoA oxidase (cis-tetradec-5-enoyl-CoA) (r_2247), EC 1.3.3.6
   oxygen + cis-tetradec-5-enoyl-CoA => hydrogen peroxide + trans-2,cis-5-tetradecadienoyl-CoA  (peroxisome)
   Genes: POX1 [C5DLM7_LACTC]

100. acetyl-CoA C-acyltransferase (cis-dodec-3-enoyl-CoA) (r_2294), EC 2.3.1.16
   CoA + 3-oxo-cis-tetradec-5-enoyl-CoA => acetyl-CoA + cis-dodec-3-enoyl-CoA  (peroxisome)
   Genes: POT1 [C5DH19_LACTC]